Protein translocation > nucleus > nucleocytoplasmic transport > nuclear pore complex (NPC) > outer ring
Arabidopsis thaliana, MapMan bin assignment (Mercator4 X4, Ensembl Plants 39)

Identifier: 23.5.1.1.1
Parent bin: Protein translocation > nucleus > nucleocytoplasmic transport > nuclear pore complex (NPC)
Child terms with annotated genes: Protein translocation > nucleus > nucleocytoplasmic transport > nuclear pore complex (NPC) > outer ring > NUP160 scaffold nucleoporin (1); Protein translocation > nucleus > nucleocytoplasmic transport > nuclear pore complex (NPC) > outer ring > NUP107 scaffold nucleoporin (1); Protein translocation > nucleus > nucleocytoplasmic transport > nuclear pore complex (NPC) > outer ring > NUP133 scaffold nucleoporin (1); Protein translocation > nucleus > nucleocytoplasmic transport > nuclear pore complex (NPC) > outer ring > NUP96 scaffold nucleoporin (1); Protein translocation > nucleus > nucleocytoplasmic transport > nuclear pore complex (NPC) > outer ring > NUP43 scaffold nucleoporin (1); Protein translocation > nucleus > nucleocytoplasmic transport > nuclear pore complex (NPC) > outer ring > ALADIN scaffold nucleoporin (1); Protein translocation > nucleus > nucleocytoplasmic transport > nuclear pore complex (NPC) > outer ring > GLE1 scaffold nucleoporin (1); Protein translocation > nucleus > nucleocytoplasmic transport > nuclear pore complex (NPC) > outer ring > ELYS scaffold nucleoporin (1)

Protein translocation > nucleus > nucleocytoplasmic transport > nuclear pore complex (NPC) > outer ring > NUP160 scaffold nucleoporin (1):
SAR1

Protein translocation > nucleus > nucleocytoplasmic transport > nuclear pore complex (NPC) > outer ring > NUP107 scaffold nucleoporin (1):
- AT3G14120 (nuclear pore complex protein)

Protein translocation > nucleus > nucleocytoplasmic transport > nuclear pore complex (NPC) > outer ring > NUP133 scaffold nucleoporin (1):
AT2G05120

Protein translocation > nucleus > nucleocytoplasmic transport > nuclear pore complex (NPC) > outer ring > NUP96 scaffold nucleoporin (1):
SAR3

Protein translocation > nucleus > nucleocytoplasmic transport > nuclear pore complex (NPC) > outer ring > NUP43 scaffold nucleoporin (1):
AT4G30840

Protein translocation > nucleus > nucleocytoplasmic transport > nuclear pore complex (NPC) > outer ring > ALADIN scaffold nucleoporin (1):
- AT3G56900 (Transducin/WD40 repeat-like superfamily protein)

Protein translocation > nucleus > nucleocytoplasmic transport > nuclear pore complex (NPC) > outer ring > GLE1 scaffold nucleoporin (1):
- GLE1 (nucleoporin GLE1-like protein)

Protein translocation > nucleus > nucleocytoplasmic transport > nuclear pore complex (NPC) > outer ring > ELYS scaffold nucleoporin (1):
- HOS1 (ubiquitin-protein ligase)
